# Vesicle trafficking > anterograde trafficking > Coat protein II (COPII) coatomer machinery > coat protein complex

Organism: Manihot esculenta
Source: MapMan bin assignment (MapMan store resource 540)

Vesicle trafficking > anterograde trafficking > Coat protein II (COPII) coatomer machinery > coat protein complex > scaffolding component Sec13 (3):
LOC110611690 LOC110615800 LOC110616949

Vesicle trafficking > anterograde trafficking > Coat protein II (COPII) coatomer machinery > coat protein complex > scaffolding component Sec31 (2):
LOC110618779, LOC110623908

Vesicle trafficking > anterograde trafficking > Coat protein II (COPII) coatomer machinery > coat protein complex > Sec23/24 cargo adaptor subcomplex (9):
LOC110602241, LOC110602735, LOC110606820, LOC110610660, LOC110611905, LOC110615071, LOC110621753, LOC110622392, LOC110624119

Identifier: 22.1.1.1
Parent bin: Vesicle trafficking > anterograde trafficking > Coat protein II (COPII) coatomer machinery
Child terms with annotated genes: Vesicle trafficking > anterograde trafficking > Coat protein II (COPII) coatomer machinery > coat protein complex > scaffolding component Sec13 (3); Vesicle trafficking > anterograde trafficking > Coat protein II (COPII) coatomer machinery > coat protein complex > scaffolding component Sec31 (2); Vesicle trafficking > anterograde trafficking > Coat protein II (COPII) coatomer machinery > coat protein complex > Sec23/24 cargo adaptor subcomplex (9)
